Glycerophospholipid metabolism in Palleronia salina

Class: Membrane lipid metabolism. Proteins placed by automatic annotation (unreviewed entries).

Member: glycerol-3-phosphate dehydrogenase [NAD(P)(+)] (EC 1.1.1.94); glycerol-3-phosphate dehydrogenase (NAD(+)) (EC 1.1.1.8). Genes: gpsA (SAMN04488012_104204, A0A1M6G558)
  sn-glycerol 3-phosphate + NAD(+) = dihydroxyacetone phosphate + NADH + H(+) [RHEA:11092]
  sn-glycerol 3-phosphate + NADP(+) = dihydroxyacetone phosphate + NADPH + H(+) [RHEA:11096]
